Organism: Klebsiella indica. Proteins placed by automatic annotation (unreviewed entries).

Sub-pathway: UDP-4-deoxy-4-formamido-beta-L-arabinose from UDP-alpha-D-glucuronate
Step 1 of 3: UDP-4-amino-4-deoxy-L-arabinose formyltransferase (EC 2.1.2.13); UDP-glucuronic acid oxidase (UDP-4-keto-hexauronic acid decarboxylating) (EC 1.1.1.305). Genes: arnA (FE839_04085, A0A5R9LMR5)
  UDP-4-amino-4-deoxy-beta-L-arabinose + (6R)-10-formyltetrahydrofolate = UDP-4-deoxy-4-formamido-beta-L-arabinose + (6S)-5,6,7,8-tetrahydrofolate + H(+) [RHEA:24706]
  UDP-alpha-D-glucuronate + NAD(+) = UDP-beta-L-threo-pentopyranos-4-ulose + CO2 + NADH [RHEA:24702]
Step 2 of 3: UDP-4-amino-4-deoxy-L-arabinose aminotransferase (EC 2.6.1.87). Genes: arnB (FE839_04095, A0A5R9LNE7)
  UDP-4-amino-4-deoxy-beta-L-arabinose + 2-oxoglutarate = UDP-beta-L-threo-pentopyranos-4-ulose + L-glutamate [RHEA:24710]

Pathway: UDP-4-deoxy-4-formamido-beta-L-arabinose biosynthesis (nucleotide-sugar biosynthesis) in Klebsiella indica.
